A KEGG organism pathway
Organism: Tenacibaculum singaporense (Prokaryotes > Bacteria > Bacteroidota > Tenacibaculum)
Genes are placed on KEGG's reference pathway by orthology. The organism may not use every step.

Reaction sequence 1:
1) Pimeloyl-[acyl-carrier protein] => 8-Amino-7-oxononanoate. Pimeloyl-[acyl-carrier protein] + L-Alanine <=> 8-Amino-7-oxononanoate + Acyl-carrier protein + CO2 (R10124, EC 2.3.1.47). Catalysed by 8-amino-7-oxononanoate synthase: D6T69_01085.
2) New starting compound: Pimeloyl-CoA => 8-Amino-7-oxononanoate. Pimeloyl-CoA + L-Alanine <=> 8-Amino-7-oxononanoate + CoA + CO2 (R03210, EC 2.3.1.47). Catalysed by 8-amino-7-oxononanoate synthase: D6T69_01085.
3) 8-Amino-7-oxononanoate => 7,8-Diaminononanoate. S-Adenosyl-L-methionine + 8-Amino-7-oxononanoate <=> S-Adenosyl-4-methylthio-2-oxobutanoate + 7,8-Diaminononanoate (R03231, EC 2.6.1.62). Catalysed by adenosylmethionine---8-amino-7-oxononanoate aminotransferase: bioA (D6T69_01105).
4) 7,8-Diaminononanoate => Dethiobiotin. ATP + 7,8-Diaminononanoate + CO2 <=> ADP + Orthophosphate + Dethiobiotin (R03182, EC 6.3.3.3). Catalysed by dethiobiotin synthetase: bioD (D6T69_01095).
5) Dethiobiotin => Biotin. Dethiobiotin + Sulfur donor + 2 S-Adenosyl-L-methionine + 2 e- + 2 H+ <=> Biotin + 2 L-Methionine + 2 5'-Deoxyadenosine (R01078, EC 2.8.1.6). Catalysed by biotin synthase: bioB (D6T69_01130).

Reaction sequence 2 (genes listed for only part of it):
1) Malonyl-[acyl-carrier protein] => Malonyl-[acp] methyl ester. Reaction R09543. No gene is listed for this step.
2) Malonyl-[acp] methyl ester => 3-Ketoglutaryl-[acp] methyl ester. Malonyl-[acp] methyl ester + Malonyl-[acyl-carrier protein] <=> 3-Ketoglutaryl-[acp] methyl ester + CO2 + Acyl-carrier protein (R10115, EC 2.3.1.179). Catalysed by 3-oxoacyl-[acyl-carrier-protein] synthase II: fabF (D6T69_03810).
3) 3-Ketoglutaryl-[acp] methyl ester => 3-Hydroxyglutaryl-[acp] methyl ester. 3-Ketoglutaryl-[acp] methyl ester + NADPH + H+ <=> 3-Hydroxyglutaryl-[acp] methyl ester + NADP+ (R10116, EC 1.1.1.100). Catalysed by 3-oxoacyl-[acyl-carrier protein] reductase: fabG (D6T69_09580), D6T69_12440.
4) 3-Hydroxyglutaryl-[acp] methyl ester => Enoylglutaryl-[acp] methyl ester. Reaction R10117. No gene is listed for this step.
5) Enoylglutaryl-[acp] methyl ester => Glutaryl-[acp] methyl ester. Enoylglutaryl-[acp] methyl ester + NADPH + H+ <=> Glutaryl-[acp] methyl ester + NADP+ (R10118, EC 1.3.1.10). Catalysed by enoyl-[acyl-carrier protein] reductase I: D6T69_11960.
6) Glutaryl-[acp] methyl ester => 3-Ketopimeloyl-[acp] methyl ester. Glutaryl-[acp] methyl ester + Malonyl-[acyl-carrier protein] <=> 3-Ketopimeloyl-[acp] methyl ester + CO2 + Acyl-carrier protein (R10119, EC 2.3.1.179). Catalysed by 3-oxoacyl-[acyl-carrier-protein] synthase II: fabF.
7) 3-Ketopimeloyl-[acp] methyl ester => 3-Hydroxypimeloyl-[acp] methyl ester. 3-Ketopimeloyl-[acp] methyl ester + NADPH + H+ <=> 3-Hydroxypimeloyl-[acp] methyl ester + NADP+ (R10120, EC 1.1.1.100). Catalysed by 3-oxoacyl-[acyl-carrier protein] reductase: fabG, D6T69_12440.
8) 3-Hydroxypimeloyl-[acp] methyl ester => Enoylpimeloyl-[acp] methyl ester. Reaction R10121. No gene is listed for this step.
9) Enoylpimeloyl-[acp] methyl ester => Pimeloyl-[acyl-carrier protein] methyl ester. Enoylpimeloyl-[acp] methyl ester + NADPH + H+ <=> Pimeloyl-[acyl-carrier protein] methyl ester + NADP+ (R10122, EC 1.3.1.10). Catalysed by enoyl-[acyl-carrier protein] reductase I: D6T69_11960.
10) Pimeloyl-[acyl-carrier protein] methyl ester => Pimeloyl-[acyl-carrier protein]. Reaction R09725. No gene is listed for this step.

Further reactions:
* 8-Amino-7-(carboxyamino)nonanoate => Dethiobiotin. 8-Amino-7-(carboxyamino)nonanoate + ATP <=> Dethiobiotin + ADP + Orthophosphate (R12934, EC 6.3.3.3). Catalysed by dethiobiotin synthetase: bioD.
* Biotin => Biotinyl-5'-AMP. ATP + Biotin <=> Diphosphate + Biotinyl-5'-AMP (R01074, EC 6.3.4.15). Catalysed by BirA family transcriptional regulator, biotin operon repressor / biotin---[acetyl-CoA-carboxylase] ligase: D6T69_12365.
* Biotinyl-5'-AMP => Holo-[carboxylase]. Biotinyl-5'-AMP + Apo-[carboxylase] <=> AMP + Holo-[carboxylase] (R05145, EC 6.3.4.15). Catalysed by BirA family transcriptional regulator, biotin operon repressor / biotin---[acetyl-CoA-carboxylase] ligase: D6T69_12365.

The pathway described above: Biotin metabolism - Tenacibaculum singaporense
KEGG pathway tsig00780
Class: Metabolism > Metabolism of cofactors and vitamins

Biotin (vitamin H or vitamin B7) is the essential cofactor of biotin-dependent carboxylases, such as pyruvate carboxylase and acetyl-CoA carboxylase. Mammals cannot synthesize biotin, while in bacteria, fungi, and plants it is synthesized from pimelate thioester through different pathways. In E. coli and many organisms, pimelate thioester is derived from malonyl-ACP. The pathway starts with the methylation to malonyl-ACP methyl ester, followed by the fatty acid chain elongation cycle to form pimeloyl-ACP methyl ester, which is then demethylated to form pimeloyl-ACP. Pimeloyl-ACP is converted to biotin through the final four steps in the biotin bicyclic ring assembly, which are conserved among biotin-producing organisms. In B. subtilis, biotin is derived from pimeloyl-ACP formed by oxidative cleavage of long-chain acyl-ACPs. Some bacteria synthesize biotin from pimeloyl-CoA derived from pimelate. Biotin is covalently attached to biotin-dependent carboxylase by biotin protein ligase, also known as holocarboxylase synthase in mammals, to form an active holocarboxylase. After degradation of the biotinylated carboxylase into biocytin, it is further degraded by biotinidase to release free biotin, which is recycled in holocarboxylase synthesis. Biotin is catabolized by beta-oxidation of the valeric acid side chain or oxidation of sulfur in the heterocyclic ring.

Modules complete in this genome:
* Biotin biosynthesis, pimeloyl-ACP/CoA => biotin (M00123)
